# Ascorbate and aldarate metabolism - Vespa velutina (Asian hornet)
KEGG pathway vve00053
Organism: Vespa velutina (Asian hornet) (Eukaryotes > Animals > Insects > Hymenoptera)
Derived from the reference map by orthology, which does not show that the pathway is active here.
Class: Metabolism > Carbohydrate metabolism

Ascorbate biosynthesis, animals, glucose-1P => ascorbate (module M00129, partly present)
Step 1: D-Glucose 1-phosphate => UDP-glucose. UTP + D-Glucose 1-phosphate <=> Diphosphate + UDP-glucose (R00289, EC 2.7.7.9). Catalysed by UTP--glucose-1-phosphate uridylyltransferase: UGP (124948746).
Step 2: UDP-glucose => UDP-glucuronate. UDP-glucose + H2O + 2 NAD+ <=> UDP-glucuronate + 2 NADH + 2 H+ (R00286, EC 1.1.1.22). Catalysed by UDPglucose 6-dehydrogenase: sgl (124952942).
Step 3: UDP-glucuronate <=> beta-D-Glucuronoside. UDP-glucuronate + ROH <=> UDP + beta-D-Glucuronoside (R01383, EC 2.4.1.17). Catalysed by glucuronosyltransferase: 124951620, 124951710, 124952943, 124947304, 124955382, 124949350.
Step 4: beta-D-Glucuronoside => D-Glucuronate. H2O + beta-D-Glucuronoside <=> D-Glucuronate + Alcohol (R01478, EC 3.2.1.31). Catalysed by beta-glucuronidase: 124957162.
Step 5: D-Glucuronate <=> L-Gulonate. L-Gulonate + NADP+ <=> D-Glucuronate + NADPH + H+ (R01481, EC 1.1.1.2). Catalysed by alcohol dehydrogenase (NADP+): 124949521, 124950456, 124950461, 124950462.
Step 6: L-Gulonate <=> L-Gulono-1,4-lactone. L-Gulono-1,4-lactone + H2O <=> L-Gulonate (R02933, EC 3.1.1.17). Catalysed by gluconolactonase: 124954345.
Step 7: L-Gulono-1,4-lactone => Ascorbate. Reaction R03184 then R00647 or R10053. No gene is listed for this step.

Further reactions
* myo-Inositol => D-Glucuronate. myo-Inositol + Oxygen <=> D-Glucuronate + H2O (R01184, EC 1.13.99.1). Catalysed by inositol oxygenase: Miox (124954997).
* UDP-glucuronate => D-Glucuronate. UDP-glucuronate + H2O <=> UDP + D-Glucuronate (R08615, EC 2.4.1.17). Catalysed by glucuronosyltransferase: 124951620, 124951710, 124952943, 124947304, 124955382, 124949350.
* D-Glucuronolactone <=> D-Glucarate. D-Glucuronolactone + NAD+ + 2 H2O <=> D-Glucarate + NADH + H+ (R02957, EC 1.2.1.3). Catalysed by aldehyde dehydrogenase (NAD+): Aldh (124954669), 124948973; aldehyde dehydrogenase family 7 member A1: Aldh7A1 (124952123).
* 2,5-Dioxopentanoate <=> 2-Oxoglutarate. 2,5-Dioxopentanoate + NADP+ + H2O <=> 2-Oxoglutarate + NADPH + H+ (R00264, EC 1.2.1.3). Catalysed by aldehyde dehydrogenase (NAD+): Aldh, 124948973.
